A KEGG organism pathway
Organism: Spiribacter sp. 2438 (Prokaryotes > Bacteria > other Gammaproteobacteria > Spiribacter)
The steps and any description are KEGG's general ones. This genome's genes are matched to them by orthology.

Reaction sequence 1:
Step 1: L-Aspartate => 4-Phospho-L-aspartate. ATP + L-Aspartate <=> ADP + 4-Phospho-L-aspartate (R00480, EC 2.7.2.4). Catalysed by aspartate kinase: GJ672_04085.
Step 2: 4-Phospho-L-aspartate => L-Aspartate 4-semialdehyde. L-Aspartate 4-semialdehyde + Orthophosphate + NADP+ <=> 4-Phospho-L-aspartate + NADPH + H+ (R02291, EC 1.2.1.11). Catalysed by aspartate-semialdehyde dehydrogenase: asd (GJ672_07315).
Step 3: L-Aspartate 4-semialdehyde <=> L-Homoserine. L-Homoserine + NAD+ <=> L-Aspartate 4-semialdehyde + NADH + H+ (R01773, EC 1.1.1.3). Catalysed by homoserine dehydrogenase: GJ672_04695. Alternatively: L-Homoserine + NADP+ <=> L-Aspartate 4-semialdehyde + NADPH + H+ (R01775, EC 1.1.1.3). Catalysed by homoserine dehydrogenase: GJ672_04695.
Step 4: L-Homoserine => O-Phospho-L-homoserine. ATP + L-Homoserine <=> ADP + O-Phospho-L-homoserine (R01771, EC 2.7.1.39). Catalysed by phosphoserine / homoserine phosphotransferase: thrH (GJ672_06440).
Step 5: O-Phospho-L-homoserine => L-Threonine. O-Phospho-L-homoserine + H2O <=> L-Threonine + Orthophosphate (R01466, EC 4.2.3.1). Catalysed by threonine synthase: GJ672_04690.

Reaction sequence 2:
Step 1: 3-Phospho-D-glycerate <=> 3-Phosphonooxypyruvate. 3-Phospho-D-glycerate + NAD+ <=> 3-Phosphonooxypyruvate + NADH + H+ (R01513, EC 1.1.1.95). Catalysed by D-3-phosphoglycerate dehydrogenase / 2-oxoglutarate reductase: GJ672_03370.
Step 2: 3-Phosphonooxypyruvate <=> O-Phospho-L-serine. O-Phospho-L-serine + 2-Oxoglutarate <=> 3-Phosphonooxypyruvate + L-Glutamate (R04173, EC 2.6.1.52). Catalysed by phosphoserine aminotransferase: serC (GJ672_03365).
Step 3: O-Phospho-L-serine => L-Serine. O-Phospho-L-serine + H2O <=> L-Serine + Orthophosphate (R00582, EC 3.1.3.3). Catalysed by phosphoserine phosphatase: serB (GJ672_07185); phosphoserine / homoserine phosphotransferase: thrH.

Reaction sequence 3:
Step 1: Choline => Betaine aldehyde. Choline + Acceptor <=> Betaine aldehyde + Reduced acceptor (R01025, EC 1.1.99.1). Catalysed by choline dehydrogenase: betA (GJ672_08705).
Step 2: Betaine aldehyde => Betaine. Betaine aldehyde + NAD+ + H2O <=> Betaine + NADH + 2 H+ (R02565, EC 1.2.1.8). Catalysed by betaine-aldehyde dehydrogenase: betB (GJ672_08700). Alternatively: Betaine aldehyde + NADP+ + H2O <=> Betaine + NADPH + 2 H+ (R02566, EC 1.2.1.8). Catalysed by betaine-aldehyde dehydrogenase: betB.

Reaction sequence 4 (genes listed for only part of it):
Step 1: L-Aspartate => 4-Phospho-L-aspartate. Reaction R00480 (GJ672_04085), as in step 1 of reaction sequence 1.
Step 2: 4-Phospho-L-aspartate => L-Aspartate 4-semialdehyde. Reaction R02291 (asd), as in step 2 of reaction sequence 1.
Step 3: L-Aspartate 4-semialdehyde => L-2,4-Diaminobutanoate. Reaction R06977. No gene is listed for this step.
Step 4: L-2,4-Diaminobutanoate => N(gamma)-Acetyldiaminobutyrate. L-2,4-Diaminobutanoate + Acetyl-CoA <=> N(gamma)-Acetyldiaminobutyrate + CoA (R06978, EC 2.3.1.178). Catalysed by L-2,4-diaminobutyric acid acetyltransferase: ectA (GJ672_06985).
Step 5: N(gamma)-Acetyldiaminobutyrate => Ectoine. N(gamma)-Acetyldiaminobutyrate <=> H2O + Ectoine (R06979, EC 4.2.1.108). Catalysed by L-ectoine synthase: ectC (GJ672_06990).

Reaction sequence 5 (genes listed for only part of it):
Step 1: Betaine => N,N-Dimethylglycine. Reaction R13016. No gene is listed for this step.
Step 2: N,N-Dimethylglycine => Sarcosine. Reaction R01564 or R01565 or R13028. No gene is listed for this step.
Step 3: Sarcosine => Glycine. Sarcosine + H2O + Oxygen <=> Glycine + Formaldehyde + Hydrogen peroxide (R00610, EC 1.5.3.1). Catalysed by sarcosine oxidase, subunit alpha: GJ672_05325; sarcosine oxidase, subunit beta: GJ672_05335; sarcosine oxidase, subunit delta: GJ672_05330; sarcosine oxidase, subunit gamma: GJ672_05320. Alternatively: Sarcosine + Tetrahydrofolate + Oxygen <=> Glycine + 5,10-Methylenetetrahydrofolate + Hydrogen peroxide (R12967, EC 1.5.3.24). Catalysed by sarcosine oxidase, subunit alpha: GJ672_05325; sarcosine oxidase, subunit beta: GJ672_05335; sarcosine oxidase, subunit delta: GJ672_05330; sarcosine oxidase, subunit gamma: GJ672_05320.
Step 4: Glycine <=> L-Serine. 5,10-Methylenetetrahydrofolate + Glycine + H2O <=> Tetrahydrofolate + L-Serine (R00945, EC 2.1.2.1). Catalysed by glycine hydroxymethyltransferase: GJ672_02320.
Step 5: L-Serine => Pyruvate. L-Serine <=> Pyruvate + Ammonia (R00220, EC 4.3.1.19). Catalysed by threonine dehydratase: ilvA (GJ672_08895).

Further reactions:
Dihydrolipoylprotein => Lipoylprotein. Dihydrolipoylprotein + NAD+ <=> Lipoylprotein + NADH + H+ (R03815, EC 1.8.1.4). Catalysed by dihydrolipoyl dehydrogenase: lpdA (GJ672_00200), lpdA (GJ672_00450).
L-Threonine => 2-Oxobutanoate. L-Threonine <=> 2-Oxobutanoate + Ammonia (R00996, EC 4.3.1.19). Catalysed by threonine dehydratase: ilvA.
L-Serine => Phosphatidylserine. CDP-diacylglycerol + L-Serine <=> CMP + Phosphatidylserine (R01800, EC 2.7.8.8). Catalysed by CDP-diacylglycerol---serine O-phosphatidyltransferase: pssA (GJ672_02540).
L-Serine => L-Tryptophan. L-Serine + Indoleglycerol phosphate <=> L-Tryptophan + D-Glyceraldehyde 3-phosphate + H2O (R02722, EC 4.2.1.20). Catalysed by tryptophan synthase alpha chain: GJ672_07295; tryptophan synthase beta chain: trpB (GJ672_07300); tryptophan synthase beta chain: GJ672_06540.
D-Glycerate <=> Hydroxypyruvate. D-Glycerate + NAD+ <=> Hydroxypyruvate + NADH + H+ (R01388, EC 1.1.1.29). Catalysed by glycerate dehydrogenase: GJ672_04405.
D-Glycerate => 2-Phospho-D-glycerate. D-Glycerate + ATP <=> 2-Phospho-D-glycerate + ADP (R08572, EC 2.7.1.165). Catalysed by glycerate 2-kinase: GJ672_07260.
2-Phospho-D-glycerate <=> 3-Phospho-D-glycerate (R01518, EC 5.4.2.11). Catalysed by 2,3-bisphosphoglycerate-dependent phosphoglycerate mutase: gpmA (GJ672_04565).

Other genes on the map:
gcvH (GJ672_09195): glycine cleavage system protein GcvH [K02437]

The pathway described above: Glycine, serine and threonine metabolism - Spiribacter sp. 2438
KEGG pathway spiz00260
Class: Metabolism > Amino acid metabolism

Serine is derived from 3-phospho-D-glycerate, an intermediate of glycolysis, and glycine is derived from serine. Threonine is an essential amino acid, which animals cannot synthesize. In bacteria and plants, threonine is derived from aspartate.

Modules complete in this genome:
Serine biosynthesis, glycerate-3P => serine (M00020)
Threonine biosynthesis, aspartate => homoserine => threonine (M00018)
Betaine biosynthesis, choline => betaine (M00555)
